Organism: Saprolegnia diclina VS20. Proteins placed by automatic annotation (unreviewed entries).

Sub-pathway: acetoacetate and fumarate from L-phenylalanine
Step 2 of 6: tyrosine transaminase (EC 2.6.1.5); aromatic-amino-acid transaminase (EC 2.6.1.57). Genes: SDRG_15607 (T0RAK9)
  L-tyrosine + 2-oxoglutarate = 3-(4-hydroxyphenyl)pyruvate + L-glutamate [RHEA:15093]
Step 6 of 6: fumarylacetoacetase (EC 3.7.1.2). Genes: SDRG_12629 (T0PVT5)
  4-fumarylacetoacetate + H2O = acetoacetate + fumarate + H(+) [RHEA:10244]

Not placed at a step:
Other members. Genes: SDRG_06560 (T0QM57), SDRG_03153 (T0R077)

Pathway: L-phenylalanine degradation (amino-acid degradation) in Saprolegnia diclina VS20.
